One subsystem of Gut microbiome atlas model msp_1194, a genome-scale metabolic model of unclassified Lachnoclostridium (metagenomic species pangenome msp_1194): 5 reactions.
The model file names no subsystems; reactions are grouped by the subsystem or pathway that their identifiers have in BiGG, VMH, KEGG or MetaCyc, so a group may be only a fragment of its pathway.

- H2O + Dutch liquid <=> H+ + Cl- + 2-Chloroethanol in the cytosol. 1,2-Dichloroethane halidohydrolase (EC 3.8.1.5), no gene assigned.
- H2O + trans-1,3-Dichloropropene <=> H+ + Cl- + trans-3-Chloro-2-propene-1-ol in the cytosol. trans-1,3-Dichloropropene chlorohydrolase (EC 3.8.1.5), no gene assigned.
- H2O + cis-1,3-Dichloropropene <=> H+ + Cl- + cis-3-Chloro-2-propene-1-ol in the cytosol. cis-1,3-Dichloropropene chlorohydrolase (EC 3.8.1.5), no gene assigned.
- NAD + cis-3-Chloro-2-propene-1-ol <=> NADH + H+ + cis-3-Chloroallyl aldehyde in the cytosol. cis-3-Chloro-2-propene-1-ol:NAD+ oxidoreductase (EC 1.1.1.1), no gene assigned.
- NAD + trans-3-Chloro-2-propene-1-ol <=> NADH + H+ + 3-Chloroallyl aldehyde in the cytosol. trans-3-Chloro-2-propene-1-ol:NAD+ oxidoreductase (EC 1.1.1.1), no gene assigned.

Subsystem: Chloroalkane and chloroalkene degradation